Galactose metabolism in Cisticola juncidis

Class: Carbohydrate metabolism. Proteins placed by automatic annotation (unreviewed entries).

Member: aldose 1-epimerase (EC 5.1.3.3). Genes: Galm (CISJUN_R02398, A0A7L1R2R5)
  alpha-D-glucose = beta-D-glucose [RHEA:10264]
  alpha-D-galactose = beta-D-galactose [RHEA:28675]
Member: UDP-glucose--hexose-1-phosphate uridylyltransferase (EC 2.7.7.12). Genes: Galt (CISJUN_R13578, A0A7L1Q8H7)
  alpha-D-galactose 1-phosphate + UDP-alpha-D-glucose = alpha-D-glucose 1-phosphate + UDP-alpha-D-galactose [RHEA:13989]
Member: UDP-glucose 4-epimerase (EC 5.1.3.2); UDP-N-acetylglucosamine 4-epimerase (EC 5.1.3.7). Genes: Gale (CISJUN_R13711, A0A7L1QQ23)
  UDP-alpha-D-glucose = UDP-alpha-D-galactose [RHEA:22168]
  UDP-N-acetyl-alpha-D-glucosamine = UDP-N-acetyl-alpha-D-galactosamine [RHEA:20517]
